Cryptococcus neoformans var. grubii H99 (sysyboom/iCNG99): genome-scale metabolic model of Cryptococcus neoformans
File iCNG99_Condition_drug non-tolerant.mat in the GitHub repository sysyboom/iCNG99.

The model has 2387 reactions, 2713 metabolites and 904 genes. Metabolites by compartment: cytoplasm 1321, mitochondria 626, nucleus 227, endoplasmic reticulum 194, extracellular 163, peroxisome 159, golgi apparatus 23.

Subsystems (reactions, genes):
- Transport reaction: 389, 130
- Reactions with no subsystem: 148, 142
- Fatty acid biosynthesis: 92, 8
- Purine metabolism: 90, 46
- Sphingolipid metabolism: 86, 19
- Metabolism of xenobiotics by cytochrome P450: 71, 14
- Fatty acid degradation: 69, 19
- Pyrimidine metabolism: 54, 28
- Cysteine and methionine metabolism: 54, 37
- Glycerophospholipid metabolism: 50, 41
- Arginine and proline metabolism: 49, 31
- Steroid biosynthesis: 47, 17
- Folate biosynthesis: 45, 15
- One carbon pool by folate: 43, 14
- Fatty acid elongation: 42, 13
- Pyruvate metabolism: 39, 58
- Glycine, serine and threonine metabolism: 38, 43
- Aminoacyl-tRNA biosynthesis: 38, 32
- Alanine, aspartate and glutamate metabolism: 38, 32
- exchange reaction: 36, 0
- Valine, leucine and isoleucine degradation: 34, 31
- Tryptophan metabolism: 33, 33
- Glycolysis / Gluconeogenesis: 32, 41
- Glutathione metabolism: 31, 31
- Inositol phosphate metabolism: 31, 32
- Amino sugar and nucleotide sugar metabolism: 31, 30
- Carbon fixation pathways in prokaryotes: 27, 30
- Starch and sucrose metabolism: 27, 27
- Retinol metabolism: 27, 12
- Tyrosine metabolism: 27, 21
- Nicotinate and nicotinamide metabolism: 27, 18
- Porphyrin metabolism: 26, 19
- Glycerolipid metabolism: 26, 35
- Pentose phosphate pathway: 25, 28
- Arginine biosynthesis: 25, 23
- Vitamin B6 metabolism: 25, 13
- Citrate cycle (TCA cycle): 24, 27
- Terpenoid backbone biosynthesis: 24, 17
- Pantothenate and CoA biosynthesis: 24, 26
- Pentose and glucuronate interconversions: 24, 31
- Lysine degradation: 24, 39
- Phenylpropanoid biosynthesis: 24, 6
- Glyoxylate and dicarboxylate metabolism: 23, 32
- Sesquiterpenoid and triterpenoid biosynthesis: 23, 3
- Riboflavin metabolism: 22, 13
- Butanoate metabolism: 22, 32
- Phenylalanine, tyrosine and tryptophan biosynthesis: 22, 17
- Steroid hormone biosynthesis: 22, 6
- Methane metabolism: 21, 24
- Propanoate metabolism: 21, 23
- Carbon fixation in photosynthetic organisms: 21, 22
- Valine, leucine and isoleucine biosynthesis: 20, 12
- Galactose metabolism: 20, 21
- Histidine metabolism: 20, 16
- beta-Alanine metabolism: 19, 20
- Fructose and mannose metabolism: 19, 30
- Biosynthesis of unsaturated fatty acids: 18, 9
- Ascorbate and aldarate metabolism: 18, 24
- Drug metabolism - other enzymes: 17, 17
- Sulfur metabolism: 16, 13
- Glucosinolate biosynthesis: 16, 3
- Lysine biosynthesis: 15, 17
- Arachidonic acid metabolism: 14, 11
- Selenocompound metabolism: 14, 8
- alpha-Linolenic acid metabolism: 13, 7
- Nitrogen metabolism: 13, 12
- Phenylalanine metabolism: 13, 19
- N-Glycan biosynthesis: 13, 10
- Ether lipid metabolism: 12, 10
- Drug metabolism - cytochrome P450: 12, 9
- D-Amino acid metabolism: 12, 8
- Thiamine metabolism: 12, 8
- O-Antigen nucleotide sugar biosynthesis: 10, 11
- Chlorocyclohexane and chlorobenzene degradation: 10, 2
- Biomass formation: 10, 0
- Various types of N-glycan biosynthesis: 9, 9
- Ubiquinone and other terpenoid-quinone biosynthesis: 8, 12
- Caprolactam degradation: 8, 15
- Streptomycin biosynthesis: 7, 13
- Aflatoxin biosynthesis: 7, 6
- Carbapenem biosynthesis: 7, 6
- Lipoic acid metabolism: 7, 2
- Glycosylphosphatidylinositol (GPI)-anchor biosynthesis: 7, 9
- Biosynthesis of amino acids: 6, 6
- Limonene degradation: 6, 6
- Linoleic acid metabolism: 6, 2
- Biosynthesis of various plant secondary metabolites: 6, 6
- 2-Oxocarboxylic acid metabolism: 6, 9
- Primary bile acid biosynthesis: 5, 3
- Taurine and hypotaurine metabolism: 5, 3
- Insect hormone biosynthesis: 5, 8
- Styrene degradation: 5, 4
- Aminobenzoate degradation: 5, 6
- Biotin metabolism: 4, 3
- Cyanoamino acid metabolism: 4, 5
- Tropane, piperidine and pyridine alkaloid biosynthesis: 4, 8
- Phosphonate and phosphinate metabolism: 4, 3
- Naphthalene degradation: 4, 3
- Geraniol degradation: 4, 5
- Monobactam biosynthesis: 3, 4
- Benzoate degradation: 3, 4
- Indole alkaloid biosynthesis: 3, 3
- C5-Branched dibasic acid metabolism: 3, 4
- Fatty acid metabolism: 3, 0
- Carotenoid biosynthesis: 2, 3
- Glycosaminoglycan degradation: 2, 1
- Isoquinoline alkaloid biosynthesis: 2, 7
- Novobiocin biosynthesis: 2, 7
- Chloroalkane and chloroalkene degradation: 2, 5
- Penicillin and cephalosporin biosynthesis: 2, 3
- Teichoic acid biosynthesis: 2, 2
- Other types of O-glycan biosynthesis: 2, 1
- Metabolic pathways: 2, 5
- Monoterpenoid biosynthesis: 2, 2
- Nucleotide metabolism: 2, 2
- Steroid degradation: 2, 3
- Carbon metabolism: 2, 6
- Fluorobenzoate degradation: 2, 1
- Toluene degradation: 2, 1
- Lipid metabolism: 2, 0
- oxidative phosphorylation: 2, 0
- Biosynthesis of ansamycins: 1, 1
- Phenazine biosynthesis: 1, 2
- Glycosphingolipid biosynthesis - globo and isoglobo series: 1, 1
- Glycosphingolipid biosynthesis - ganglio series: 1, 1
- Biosynthesis of cofactors: 1, 1
- Atrazine degradation: 1, 1
- Neomycin, kanamycin and gentamicin biosynthesis: 1, 2
- Betalain biosynthesis: 1, 1
- Caffeine metabolism: 1, 1
- Polyketide sugar unit biosynthesis: 1, 1
- Flavonoid biosynthesis: 1, 1
- Carbohydrate metabolism: 1, 4
- Biosynthesis of various alkaloids: 1, 1
- Benzoxazinoid biosynthesis: 1, 1
- Non enzymatic: 1, 0
- Exchange and demand reactions: 1, 0

Biomass reaction biomass1: 0.145 RNA + 0.419 Proteins + 0.106 Lipids + 59.276 H2O + 0.0276 DNA + 0.024 Cofactors + 0.278 Carbohydrates + 59.276 ATP + 0.0001 1,3-beta-D-Glucan => 59.276 Orthophosphate + 59.276 H+ + Biomass1 + 59.276 ADP